Carbohydrate-active enzymes of one genome, by CAZy family (locus or protein name [GenBank protein]).
Glycoside Hydrolases (GH) in 13 proteins; GlycosylTransferases (GT) in 23 proteins; Carbohydrate Esterases (CE) in 1 proteins; Carbohydrate-Binding Modules (CBM) in 4 proteins

GH1 (1): V6C70_03910 (LacG) [XCW41048.1]
GH13 (1): V6C70_06920 [XCW39269.1]
GH25 (1): V6C70_12640 [XCW40320.1]
GH32 (1): V6C70_04675 [XCW41183.1]
GH73 (5): V6C70_09455 [XCW39745.1]; V6C70_01495 [XCW40595.1]; V6C70_09630 [XCW39776.1]; V6C70_03410 [XCW40952.1]; V6C70_05680 [XCW41337.1]
GH170 (1): V6C70_03365 [XCW40943.1]
GHnc (3): V6C70_02800 (fragment) [XCW40840.1]; V6C70_08685 [XCW39595.1]; V6C70_04405 (fragment) [XCW41135.1]
GT2 (6): V6C70_01265 (IcaA) [XCW40552.1]; V6C70_11315 [XCW40091.1]; V6C70_02570 [XCW40794.1]; V6C70_11010 [XCW40032.1]; V6C70_02160 [XCW40715.1]; V6C70_03070 [XCW40888.1]
GT4 (6): V6C70_07125 (BshA) [XCW39309.1]; V6C70_11720 [XCW40164.1]; V6C70_00770 (GtfA) [XCW40464.1]; V6C70_01370 (GtfA) [XCW40570.1]; V6C70_03090 [XCW40892.1]; V6C70_12325 [XCW41573.1]
GT8 (2): V6C70_00775 (GtfB) [XCW40465.1]; V6C70_01375 (GtfB) [XCW40571.1]
GT26 (1): V6C70_11345 (TarA) [XCW40096.1]
GT28 (2): V6C70_10010 [XCW39844.1]; V6C70_07295 [XCW39340.1]
GT51 (3): V6C70_05170 (SgtB) [XCW41279.1]; V6C70_05875 [XCW41374.1]; V6C70_07165 [XCW39317.1]
GT119 (2): V6C70_04460 [XCW41146.1]; V6C70_09140 [XCW39683.1]
GTnc (1): V6C70_02185 [XCW40720.1]
CE9 (1): V6C70_11025 (NagA) [XCW40035.1]
CBM50 (2): V6C70_07025 (EbpS) [XCW39290.1]; V6C70_10765 [XCW39989.1]
CBM50+CBM50 (1): V6C70_11205 [XCW40069.1]
CBM50+CBM50+CBM50 (1): V6C70_12330 [XCW40260.1]

The entry described above is Staphylococcus capitis subsp. urealyticus Sc1365688.